L-threonine biosynthesis in Caulobacter henricii

Class: Amino-acid biosynthesis. Proteins placed by automatic annotation (unreviewed entries).

Sub-pathway: L-threonine from L-aspartate
Step 1 of 5: aspartate kinase (EC 2.7.2.4). Genes: AQ619_03415 (A0A0P0NXV3)
  L-aspartate + ATP = 4-phospho-L-aspartate + ADP [RHEA:23776]
Step 2 of 5: aspartate-semialdehyde dehydrogenase (EC 1.2.1.11). Genes: asd (AQ619_00750, A0A0P0NVI7), asd (AQ619_01170, A0A0P0NVN5)
  L-aspartate 4-semialdehyde + phosphate + NADP(+) = 4-phospho-L-aspartate + NADPH + H(+) [RHEA:24284]
Step 4 of 5: homoserine kinase (EC 2.7.1.39). Genes: thrB (AQ619_01455, A0A0P0NWF1)
  L-homoserine + ATP = O-phospho-L-homoserine + ADP + H(+) [RHEA:13985]
Step 5 of 5: threonine synthase (EC 4.2.3.1). Genes: AQ619_01295 (A0A0P0NVT3)
  O-phospho-L-homoserine + H2O = L-threonine + phosphate [RHEA:10840]

Not placed at a step:
Other members. Genes: AQ619_09840 (A0A0P0P0K2)
